NAD(+) biosynthesis in Blautia hansenii DSM 20583

Class: Cofactor biosynthesis. Proteins placed by automatic annotation (unreviewed entries).

Sub-pathway: iminoaspartate from L-aspartate (oxidase route)
Step 1 of 1: L-aspartate oxidase (EC 1.4.3.16). Genes: BLAHAN_05582 (C9L863)
  L-aspartate + O2 = iminosuccinate + H2O2 [RHEA:25876]

Sub-pathway: nicotinate D-ribonucleotide from nicotinate
Step 1 of 1: nicotinate phosphoribosyltransferase (EC 6.3.4.21). Genes: pncB (BLAHAN_05848, C9L8X6)
  5-phospho-alpha-D-ribose 1-diphosphate + nicotinate + ATP + H2O = nicotinate beta-D-ribonucleotide + ADP + phosphate + diphosphate [RHEA:36163]

Sub-pathway: quinolinate from iminoaspartate
Step 1 of 1: quinolinate synthase (EC 2.5.1.72). Genes: BLAHAN_05581 (C9L862)
  iminosuccinate + dihydroxyacetone phosphate = quinolinate + phosphate + 2 H2O + H(+) [RHEA:25888]

Sub-pathway: nicotinate D-ribonucleotide from quinolinate
Step 1 of 1: nicotinate-nucleotide diphosphorylase (carboxylating) (EC 2.4.2.19). Genes: nadC (BLAHAN_05583, C9L864)
  nicotinate beta-D-ribonucleotide + CO2 + diphosphate = quinolinate + 5-phospho-alpha-D-ribose 1-diphosphate + 2 H(+) [RHEA:12733]

Sub-pathway: deamido-NAD(+) from nicotinate D-ribonucleotide
Step 1 of 1: nicotinate-nucleotide adenylyltransferase (EC 2.7.7.18). Genes: nadD (BLAHAN_05666, C9L8E4)
  nicotinate beta-D-ribonucleotide + ATP + H(+) = deamido-NAD(+) + diphosphate [RHEA:22860]

Sub-pathway: NAD(+) from deamido-NAD(+) (L-Gln route)
Step 1 of 1: NAD(+) synthase (glutamine-hydrolyzing) (EC 6.3.5.1). Genes: nadE (BLAHAN_06420, C9LAH0)
  deamido-NAD(+) + L-glutamine + ATP + H2O = L-glutamate + AMP + diphosphate + NAD(+) + H(+) [RHEA:24384]
